EMBL GEMs Entomoplasma somnilux ATCC 49194: Inorganic Ion Transport and Metabolism
Organism: Entomoplasma somnilux ATCC 49194
6 reactions and 3 genes.
The model file names no subsystems; reactions are grouped by the subsystem or pathway that their identifiers have in BiGG, VMH, KEGG or MetaCyc, so a group may be only a fragment of its pathway.

1. Hydrogen sulfide oxidation
   Hydrogen sulfide + 2 O2 -> 2 H+ + Sulfate  (cytosol)

2. Magnesium (Mg+2) ABC transporter (ubtake, periplasm), EC 3.6.3.2
   ATP [cytosol] + H2O [cytosol] + Magnesium [periplasm] -> ADP [cytosol] + H+ [cytosol] + Magnesium [cytosol] + Phosphate [cytosol]
   Genes: WP_024863294.1 or WP_024863472.1 or WP_024863530.1

3. Ammonia reversible transport (periplasm)
   Ammonium [periplasm] <-> Ammonium [cytosol]
   Genes: none (spontaneous)

4. Phosphate transport via ABC system (uptake, periplasm), EC 3.6.3.27
   ATP [cytosol] + H2O [cytosol] + Phosphate [periplasm] -> ADP [cytosol] + H+ [cytosol] + 2 Phosphate [cytosol]

5. Nickle (Ni+2) transport out via proton antiport (periplasm)
   Nickel [cytosol] + H+ [periplasm] -> H+ [cytosol] + Nickel [periplasm]

6. Nickel transport via ABC system (uptake, periplasm), EC 3.6.3.24
   ATP [cytosol] + H2O [cytosol] + Nickel [periplasm] -> ADP [cytosol] + H+ [cytosol] + Nickel [cytosol] + Phosphate [cytosol]
   Genes: WP_024863472.1

Genes: WP_024863294.1, WP_024863472.1, WP_024863530.1